Glycerophospholipid metabolism in Lactobacillus floricola DSM 23037 JCM 16512
Subsystem of EMBL GEMs Lactobacillus floricola DSM 23037 JCM 16512, a genome-scale metabolic model of Lactobacillus floricola DSM 23037 JCM 16512. It holds 70 reactions and 7 genes.
The model file names no subsystems; reactions are grouped by the subsystem or pathway that their identifiers have in BiGG, VMH, KEGG or MetaCyc, so a group may be only a fragment of its pathway.

reaction | equation | compartment | EC | gene rule | PMID
2-acyl-glycerophospho-ethanolamine acyltransferase (n-C14:1) | 2-Acyl-sn-glycero-3-phosphoethanolamine (n-C14:1) + ATP + Tetradecenoate (n-C14:1) => AMP + Phosphatidylethanolamine (ditetradec-7-enoyl, n-C14:1) + Diphosphate | cytosol | - | - | -
2-acyl-glycerophospho-ethanolamine acyltransferase (n-C18:0) | 2-Acyl-sn-glycero-3-phosphoethanolamine (n-C18:0) + ATP + Octadecanoate (n-C18:0) => AMP + Phosphatidylethanolamine (dioctadecanoyl, n-C18:0) + Diphosphate | cytosol | 2.3.1.40 | - | -
2-acyl-glycerophospho-ethanolamine acyltransferase (n-C18:1) | 2-Acyl-sn-glycero-3-phosphoethanolamine (n-C18:1) + ATP + Octadecenoate (n-C18:1) => AMP + Phosphatidylethanolamine (dioctadec-11-enoyl, n-C18:1) + Diphosphate | cytosol | - | - | -
Acyl-(acyl carrier protein):phosphate acyltransferase (C12:0) | Dodecanoyl-ACP (n-C12:0ACP) + H+ + Phosphate => Acyl carrier protein + Dodecanoly-phosphate (n-C12:0) | cytosol | - | WP_056975145.1 | -
Acyl-phosphate:glycerol-3-phosphate acyltransferase (C12:0) | Dodecanoly-phosphate (n-C12:0) + Glycerol 3-phosphate => 1-dodecanoyl-sn-glycerol 3-phosphate + H+ + Phosphate | cytosol | - | WP_082618865.1 | -
1-tetradecanoyl-sn-glycerol 3-phosphate O-acyltransferase (n-C12:0) | 1-dodecanoyl-sn-glycerol 3-phosphate + Dodecanoyl-ACP (n-C12:0ACP) => Acyl carrier protein + 1,2-didodecanoyl-sn-glycerol 3-phosphate | cytosol | 2.3.1.51 | - | -
Acyl-(acyl carrier protein):phosphate acyltransferase (C14:0) | H+ + Myristoyl-ACP (n-C14:0ACP) + Phosphate => Acyl carrier protein + Tetradecanoyl-phosphate (n-C14:0) | cytosol | - | WP_056975145.1 | -
Acyl-phosphate:glycerol-3-phosphate acyltransferase (C14:0) | Glycerol 3-phosphate + Tetradecanoyl-phosphate (n-C14:0) => 1-tetradecanoyl-sn-glycerol 3-phosphate + H+ + Phosphate | cytosol | - | WP_082618865.1 | -
1-tetradecanoyl-sn-glycerol 3-phosphate O-acyltransferase (n-C14:0) | 1-tetradecanoyl-sn-glycerol 3-phosphate + Myristoyl-ACP (n-C14:0ACP) => Acyl carrier protein + 1,2-ditetradecanoyl-sn-glycerol 3-phosphate | cytosol | 2.3.1.51 | - | -
CDP-diacylglycerol synthetase (n-C14:0) | CTP + H+ + 1,2-ditetradecanoyl-sn-glycerol 3-phosphate => CDP-1,2-ditetradecanoylglycerol + Diphosphate | cytosol | 2.7.7.41 | WP_056974461.1 | -
CDP-Diacylglycerol pyrophostatase (n-C14:0) | CDP-1,2-ditetradecanoylglycerol + H2O => CMP + 2 H+ + 1,2-ditetradecanoyl-sn-glycerol 3-phosphate | cytosol | 3.6.1.26 | - | -
Phosphatidylserine syntase (n-C14:0) | CDP-1,2-ditetradecanoylglycerol + L-Serine => CMP + H+ + Phosphatidylserine (ditetradecanoyl, n-C14:0) | cytosol | - | - | -
Phosphatidylserine decarboxylase (n-C14:0) | H+ + Phosphatidylserine (ditetradecanoyl, n-C14:0) => CO2 + Phosphatidylethanolamine (ditetradecanoyl, n-C14:0) | cytosol | - | - | -
Acyl-(acyl carrier protein):phosphate acyltransferase (C14:1) | H+ + Phosphate + Cis-tetradec-7-enoyl-[acyl-carrier protein] (n-C14:1) => Acyl carrier protein + Tetradecanoyl-phosphate (n-C14:1) | cytosol | - | WP_056975145.1 | -
Acyl-phosphate:glycerol-3-phosphate acyltransferase (C14:1) | Glycerol 3-phosphate + Tetradecanoyl-phosphate (n-C14:1) => 1-tetradec-7-enoyl-sn-glycerol 3-phosphate + H+ + Phosphate | cytosol | - | WP_082618865.1 | -
1-tetradec-7-enoyl-sn-glycerol 3-phosphate O-acyltransferase (n-C14:1) | 1-tetradec-7-enoyl-sn-glycerol 3-phosphate + Cis-tetradec-7-enoyl-[acyl-carrier protein] (n-C14:1) => Acyl carrier protein + 1,2-ditetradec-7-enoyl-sn-glycerol 3-phosphate | cytosol | 2.3.1.51 | - | -
Acyl-(acyl carrier protein):phosphate acyltransferase (C16:0) | H+ + Palmitoyl-ACP (n-C16:0ACP) + Phosphate => Acyl carrier protein + Hexadecanoyl-phosphate (n-C16:0) | cytosol | - | WP_056975145.1 | -
Acyl-phosphate:glycerol-3-phosphate acyltransferase (C16:0) | Glycerol 3-phosphate + Hexadecanoyl-phosphate (n-C16:0) => 1-hexadecanoyl-sn-glycerol 3-phosphate + H+ + Phosphate | cytosol | - | WP_082618865.1 | -
1-hexadecanoyl-sn-glycerol 3-phosphate O-acyltransferase (n-C16:0) | 1-hexadecanoyl-sn-glycerol 3-phosphate + Palmitoyl-ACP (n-C16:0ACP) => Acyl carrier protein + 1,2-dihexadecanoyl-sn-glycerol 3-phosphate | cytosol | 2.3.1.51 | - | -
CDP-diacylglycerol synthetase (n-C16:0) | CTP + H+ + 1,2-dihexadecanoyl-sn-glycerol 3-phosphate => CDP-1,2-dihexadecanoylglycerol + Diphosphate | cytosol | 2.7.7.41 | WP_056974461.1 | -
CDP-Diacylglycerol pyrophostatase (n-C16:0) | CDP-1,2-dihexadecanoylglycerol + H2O => CMP + 2 H+ + 1,2-dihexadecanoyl-sn-glycerol 3-phosphate | cytosol | 3.6.1.26 | - | -
Phosphatidylserine syntase (n-C16:0) | CDP-1,2-dihexadecanoylglycerol + L-Serine => CMP + H+ + Phosphatidylserine (dihexadecanoyl, n-C16:0) | cytosol | 2.7.8.8 | - | -
Phosphatidylserine decarboxylase (n-C16:0) | H+ + Phosphatidylserine (dihexadecanoyl, n-C16:0) => CO2 + Phosphatidylethanolamine (dihexadecanoyl, n-C16:0) | cytosol | 4.1.1.65 | - | -
Acyl-(acyl carrier protein):phosphate acyltransferase (C16:1) | H+ + Cis-hexadec-9-enoyl-[acyl-carrier protein] (n-C16:1) + Phosphate => Acyl carrier protein + Hexadecanoyl-phosphate (n-C16:1) | cytosol | - | WP_056975145.1 | -
Acyl-phosphate:glycerol-3-phosphate acyltransferase (C16:1) | Glycerol 3-phosphate + Hexadecanoyl-phosphate (n-C16:1) => 1-hexadec-9-enoyl-sn-glycerol 3-phosphate + H+ + Phosphate | cytosol | - | WP_082618865.1 | -
1-hexadec-7-enoyl-sn-glycerol 3-phosphate O-acyltransferase (n-C16:1) | 1-hexadec-9-enoyl-sn-glycerol 3-phosphate + Cis-hexadec-9-enoyl-[acyl-carrier protein] (n-C16:1) => Acyl carrier protein + 1,2-dihexadec-9-enoyl-sn-glycerol 3-phosphate | cytosol | 2.3.1.51 | - | -
Acyl-(acyl carrier protein):phosphate acyltransferase (C18:0) | H+ + Octadecanoyl-ACP (n-C18:0ACP) + Phosphate => Acyl carrier protein + Octadecanoyl-phosphate (n-C18:0) | cytosol | - | WP_056975145.1 | -
Acyl-phosphate:glycerol-3-phosphate acyltransferase (C18:0) | Glycerol 3-phosphate + Octadecanoyl-phosphate (n-C18:0) => 1-octadecanoyl-sn-glycerol 3-phosphate + H+ + Phosphate | cytosol | - | WP_082618865.1 | -
1-octadecanoyl-sn-glycerol 3-phosphate O-acyltransferase (n-C18:0) | 1-octadecanoyl-sn-glycerol 3-phosphate + Octadecanoyl-ACP (n-C18:0ACP) => Acyl carrier protein + 1,2-dioctadecanoyl-sn-glycerol 3-phosphate | cytosol | 2.3.1.51 | - | -
Acyl-(acyl carrier protein):phosphate acyltransferase (C18:1) | H+ + Cis-octadec-11-enoyl-[acyl-carrier protein] (n-C18:1) + Phosphate => Acyl carrier protein + Octadecanoyl-phosphate (n-C18:1) | cytosol | - | WP_056975145.1 | -
Acyl-phosphate:glycerol-3-phosphate acyltransferase (C18:1) | Glycerol 3-phosphate + Octadecanoyl-phosphate (n-C18:1) => 1-octadec-11-enoyl-sn-glycerol 3-phosphate + H+ + Phosphate | cytosol | - | WP_082618865.1 | -
1-octadec-7-enoyl-sn-glycerol 3-phosphate O-acyltransferase (n-C18:1) | 1-octadec-11-enoyl-sn-glycerol 3-phosphate + Cis-octadec-11-enoyl-[acyl-carrier protein] (n-C18:1) => Acyl carrier protein + 1,2-dioctadec-11-enoyl-sn-glycerol 3-phosphate | cytosol | 2.3.1.51 | - | -
Diacylglycerol kinase (n-C12:0) | 1,2-Diacyl-sn-glycerol (didodecanoyl, n-C12:0) + ATP => ADP + H+ + 1,2-didodecanoyl-sn-glycerol 3-phosphate | cytosol | - | WP_056974332.1 or WP_056975082.1 | -
Diacylglycerol kinase (n-C14:0) | 1,2-Diacyl-sn-glycerol (ditetradecanoyl, n-C14:0) + ATP => ADP + H+ + 1,2-ditetradecanoyl-sn-glycerol 3-phosphate | cytosol | - | WP_056974332.1 or WP_056975082.1 | -
Diacylglycerol kinase (n-C16:0) | 1,2-Diacyl-sn-glycerol (dihexadecanoyl, n-C16:0) + ATP => ADP + H+ + 1,2-dihexadecanoyl-sn-glycerol 3-phosphate | cytosol | 2.7.1.107 | WP_056974332.1 or WP_056975082.1 | -
Diacylglycerol kinase (n-C18:0) | 1,2-Diacyl-sn-glycerol (dioctadecanoyl, n-C18:0) + ATP => ADP + H+ + 1,2-dioctadecanoyl-sn-glycerol 3-phosphate | cytosol | - | WP_056974332.1 or WP_056975082.1 | -
Diacylglycerol kinase (n-C18:1) | 1,2-Diacyl-sn-glycerol (dioctadec-11-enoyl, n-C18:1) + ATP => ADP + H+ + 1,2-dioctadec-11-enoyl-sn-glycerol 3-phosphate | cytosol | - | WP_056974332.1 or WP_056975082.1 | -
Glycerol-3-phosphate acyltransferase (C12:0) | Dodecanoyl-ACP (n-C12:0ACP) + Glycerol 3-phosphate => 1-dodecanoyl-sn-glycerol 3-phosphate + Acyl carrier protein | cytosol | 2.3.1.15 | WP_056975145.1 | -
Glycerol-3-phosphate acyltransferase (C14:0) | Glycerol 3-phosphate + Myristoyl-ACP (n-C14:0ACP) => 1-tetradecanoyl-sn-glycerol 3-phosphate + Acyl carrier protein | cytosol | 2.3.1.15 | WP_056975145.1 | -
Glycerol-3-phosphate acyltransferase (C16:0) | Glycerol 3-phosphate + Palmitoyl-ACP (n-C16:0ACP) => 1-hexadecanoyl-sn-glycerol 3-phosphate + Acyl carrier protein | cytosol | 2.3.1.15 | WP_056975145.1 or WP_082618865.1 | -
Glycerol-3-phosphate acyltransferase (C16:1) | Glycerol 3-phosphate + Cis-hexadec-9-enoyl-[acyl-carrier protein] (n-C16:1) => 1-hexadec-9-enoyl-sn-glycerol 3-phosphate + Acyl carrier protein | cytosol | 2.3.1.15 | WP_056975145.1 or WP_082618865.1 | -
Glycerol-3-phosphate acyltransferase (C18:0) | Glycerol 3-phosphate + Octadecanoyl-ACP (n-C18:0ACP) => 1-octadecanoyl-sn-glycerol 3-phosphate + Acyl carrier protein | cytosol | 2.3.1.15 | WP_056975145.1 or WP_082618865.1 | -
Glycerol-3-phosphate acyltransferase (C18:1) | Glycerol 3-phosphate + Cis-octadec-11-enoyl-[acyl-carrier protein] (n-C18:1) => 1-octadec-11-enoyl-sn-glycerol 3-phosphate + Acyl carrier protein | cytosol | 2.3.1.15 | WP_056975145.1 or WP_082618865.1 | -
Glycerol-3-phosphate dehydrogenase (NAD) | Glycerol 3-phosphate + NAD+ <=> Dihydroxyacetone phosphate + H+ + NADH | cytosol | 1.1.1.94 | WP_056974426.1 | -
Phosphatidate phosphatase (periplasmic, n-C12:0) | H2O + 1,2-didodecanoyl-sn-glycerol 3-phosphate => 1,2-Diacyl-sn-glycerol (didodecanoyl, n-C12:0) + Phosphate | periplasm | - | - | -
Phosphatidate phosphatase (periplasmic, n-C14:0) | H2O + 1,2-ditetradecanoyl-sn-glycerol 3-phosphate => 1,2-Diacyl-sn-glycerol (ditetradecanoyl, n-C14:0) + Phosphate | periplasm | - | - | -
Phosphatidate phosphatase (periplasmic, n-C16:0) | H2O + 1,2-dihexadecanoyl-sn-glycerol 3-phosphate => 1,2-Diacyl-sn-glycerol (dihexadecanoyl, n-C16:0) + Phosphate | periplasm | 3.1.3.4 | - | -
Phosphatidate phosphatase (periplasmic, n-C18:0) | H2O + 1,2-dioctadecanoyl-sn-glycerol 3-phosphate => 1,2-Diacyl-sn-glycerol (dioctadecanoyl, n-C18:0) + Phosphate | periplasm | - | - | -
Phosphatidate phosphatase (periplasmic, n-C18:1) | H2O + 1,2-dioctadec-11-enoyl-sn-glycerol 3-phosphate => 1,2-Diacyl-sn-glycerol (dioctadec-11-enoyl, n-C18:1) + Phosphate | periplasm | - | - | -
Phospholipase A1 (phosphatidylethanolamine, n-C14:1) (periplasm) | H2O + Phosphatidylethanolamine (ditetradec-7-enoyl, n-C14:1) => 2-Acyl-sn-glycero-3-phosphoethanolamine (n-C14:1) + H+ + Tetradecenoate (n-C14:1) | periplasm | - | - | -
Phospholipase A1 (phosphatidylethanolamine, n-C18:0) (periplasm) | H2O + Phosphatidylethanolamine (dioctadecanoyl, n-C18:0) => 2-Acyl-sn-glycero-3-phosphoethanolamine (n-C18:0) + H+ + Octadecanoate (n-C18:0) | periplasm | 3.1.1.32 | - | -
Phospholipase A1 (phosphatidylethanolamine, n-C18:1) (periplasm) | H2O + Phosphatidylethanolamine (dioctadec-11-enoyl, n-C18:1) => 2-Acyl-sn-glycero-3-phosphoethanolamine (n-C18:1) + H+ + Octadecenoate (n-C18:1) | periplasm | - | - | -
Phospholipase A2 (phosphatidate, n-C12:0) (periplasm) | H2O + 1,2-didodecanoyl-sn-glycerol 3-phosphate => 1-dodecanoyl-sn-glycerol 3-phosphate + Dodecanoate (n-C12:0) + H+ | periplasm | 3.1.1.4 | - | -
Lysophospholipase L1 (2-acylglycerophosphotidate, n-C12:0) (periplasm) | 1-dodecanoyl-sn-glycerol 3-phosphate + H2O => Dodecanoate (n-C12:0) + Glycerol 3-phosphate + H+ | periplasm | 3.1.1.5 | WP_056974259.1 | -
Phospholipase A2 (phosphatidate, n-C14:0) (periplasm) | H2O + 1,2-ditetradecanoyl-sn-glycerol 3-phosphate => 1-tetradecanoyl-sn-glycerol 3-phosphate + H+ + Tetradecanoate (n-C14:0) | periplasm | 3.1.1.4 | - | -
Lysophospholipase L1 (2-acylglycerophosphotidate, n-C14:0) (periplasm) | 1-tetradecanoyl-sn-glycerol 3-phosphate + H2O => Glycerol 3-phosphate + H+ + Tetradecanoate (n-C14:0) | periplasm | 3.1.1.5 | WP_056974259.1 | -
Phospholipase A2 (phosphatidate, n-C14:1) (periplasm) | H2O + 1,2-ditetradec-7-enoyl-sn-glycerol 3-phosphate => 1-tetradec-7-enoyl-sn-glycerol 3-phosphate + H+ + Tetradecenoate (n-C14:1) | periplasm | 3.1.1.4 | - | -
Lysophospholipase L1 (2-acylglycerophosphotidate, n-C14:1) (periplasm) | 1-tetradec-7-enoyl-sn-glycerol 3-phosphate + H2O => Glycerol 3-phosphate + H+ + Tetradecenoate (n-C14:1) | periplasm | 3.1.1.5 | WP_056974259.1 | -
Phospholipase A2 (phosphatidate, n-C16:0) (periplasm) | H2O + 1,2-dihexadecanoyl-sn-glycerol 3-phosphate => 1-hexadecanoyl-sn-glycerol 3-phosphate + H+ + Hexadecanoate (n-C16:0) | periplasm | 3.1.1.4 | - | -
Lysophospholipase L1 (2-acylglycerophosphotidate, n-C16:0) (periplasm) | 1-hexadecanoyl-sn-glycerol 3-phosphate + H2O => Glycerol 3-phosphate + H+ + Hexadecanoate (n-C16:0) | periplasm | 3.1.1.5 | WP_056974259.1 | -
Phospholipase A2 (phosphatidate, n-C16:1) (periplasm) | H2O + 1,2-dihexadec-9-enoyl-sn-glycerol 3-phosphate => 1-hexadec-9-enoyl-sn-glycerol 3-phosphate + H+ + Hexadecenoate (n-C16:1) | periplasm | - | - | -
Lysophospholipase L1 (2-acylglycerophosphotidate, n-C16:1) (periplasm) | 1-hexadec-9-enoyl-sn-glycerol 3-phosphate + H2O => Glycerol 3-phosphate + H+ + Hexadecenoate (n-C16:1) | periplasm | - | WP_056974259.1 | -
Phospholipase A2 (phosphatidate, n-C18:0) (periplasm) | H2O + 1,2-dioctadecanoyl-sn-glycerol 3-phosphate => 1-octadecanoyl-sn-glycerol 3-phosphate + H+ + Octadecanoate (n-C18:0) | periplasm | 3.1.1.4 | - | -
Lysophospholipase L1 (2-acylglycerophosphotidate, n-C18:0) (periplasm) | 1-octadecanoyl-sn-glycerol 3-phosphate + H2O => Glycerol 3-phosphate + H+ + Octadecanoate (n-C18:0) | periplasm | 3.1.1.5 | WP_056974259.1 | -
Phospholipase A2 (phosphatidate, n-C18:1) (periplasm) | H2O + 1,2-dioctadec-11-enoyl-sn-glycerol 3-phosphate => 1-octadec-11-enoyl-sn-glycerol 3-phosphate + H+ + Octadecenoate (n-C18:1) | periplasm | - | - | -
Lysophospholipase L1 (2-acylglycerophosphotidate, n-C18:1) (periplasm) | 1-octadec-11-enoyl-sn-glycerol 3-phosphate + H2O => Glycerol 3-phosphate + H+ + Octadecenoate (n-C18:1) | periplasm | - | WP_056974259.1 | -
Phospholipase A2 (phosphatidylethanolamine, n-C14:0) (periplasm) | H2O + Phosphatidylethanolamine (ditetradecanoyl, n-C14:0) => 1-Acyl-sn-glycero-3-phosphoethanolamine (n-C14:0) + H+ + Tetradecanoate (n-C14:0) | periplasm | - | - | -
Lysophospholipase L1 (2-acylglycerophosphoethanolamine, n-C14:0) (periplasm) | 1-Acyl-sn-glycero-3-phosphoethanolamine (n-C14:0) + H2O => Sn-Glycero-3-phosphoethanolamine + H+ + Tetradecanoate (n-C14:0) | periplasm | - | WP_056974259.1 | -
Phospholipase A2 (phosphatidylethanolamine, n-C16:0) (periplasm) | H2O + Phosphatidylethanolamine (dihexadecanoyl, n-C16:0) => 1-Acyl-sn-glycero-3-phosphoethanolamine (n-C16:0) + H+ + Hexadecanoate (n-C16:0) | periplasm | - | - | -
Lysophospholipase L1 (2-acylglycerophosphoethanolamine, n-C16:0) (periplasm) | 1-Acyl-sn-glycero-3-phosphoethanolamine (n-C16:0) + H2O => Sn-Glycero-3-phosphoethanolamine + H+ + Hexadecanoate (n-C16:0) | periplasm | - | WP_056974259.1 | -

Genes: WP_056975145.1, WP_082618865.1, WP_056974332.1, WP_056975082.1, WP_056974461.1, WP_056974426.1, WP_056974259.1